A KEGG organism pathway
Organism: Actinomyces naeslundii (Prokaryotes > Bacteria > Actinomycetota > Actinomyces)
Projected from a reference pathway through KEGG orthologs, so not all of it need apply to this organism.

Reactions
- L-Methionine => S-Adenosyl-L-methionine. Orthophosphate + Diphosphate + S-Adenosyl-L-methionine <=> ATP + L-Methionine + H2O (R00177, EC 2.5.1.6). Catalysed by S-adenosylmethionine synthetase: metK (ATCC27039_09840).
- cis-beta-D-Glucosyl-2-hydroxycinnamate => cis-2-Hydroxycinnamate. cis-beta-D-Glucosyl-2-hydroxycinnamate + H2O <=> cis-2-Hydroxycinnamate + D-Glucose (R04998, EC 3.2.1.21). Catalysed by beta-glucosidase: ATCC27039_03080.

This pathway is Biosynthesis of various plant secondary metabolites - Actinomyces naeslundii.
KEGG pathway ane00999
Class: Metabolism > Biosynthesis of other secondary metabolites
